A KEGG organism pathway
Organism: Streptococcus milleri (Prokaryotes > Bacteria > Bacilli > Streptococcus)
Derived from the reference map by orthology, which does not show that the pathway is active here.

[Reactions]
* 1D-myo-Inositol 3-phosphate => myo-Inositol. 1D-myo-Inositol 3-phosphate + H2O <=> myo-Inositol + Orthophosphate (R01187, EC 3.1.3.25). Catalysed by myo-inositol-1(or 4)-monophosphatase: suhB (NCTC11169_01036).
* Inositol 1-phosphate => myo-Inositol. Inositol 1-phosphate + H2O <=> myo-Inositol + Orthophosphate (R01185, EC 3.1.3.25). Catalysed by myo-inositol-1(or 4)-monophosphatase: suhB.
* Glycerone phosphate => D-Glyceraldehyde 3-phosphate. D-Glyceraldehyde 3-phosphate <=> Glycerone phosphate (R01015, EC 5.3.1.1). Catalysed by triosephosphate isomerase (TIM): tpiA_1 (NCTC11169_01174), tpiA_2 (NCTC11169_01883).
* myo-Inositol 4-phosphate => myo-Inositol. myo-Inositol 4-phosphate + H2O <=> myo-Inositol + Orthophosphate (R01186, EC 3.1.3.25). Catalysed by myo-inositol-1(or 4)-monophosphatase: suhB.

Name of this pathway: Inositol phosphate metabolism - Streptococcus milleri
KEGG pathway smie00562
Class: Metabolism > Carbohydrate metabolism
